2-methoxy-6-polyprenyl-1,4-benzoquinol methylase, mitochondrial (COQ5, UniProt Q0P5A2)

Organism: Bos taurus
EC: 2.1.1.201

Reactions catalysed
2-Hexaprenyl-6-methoxy-1,4-benzoquinone + S-Adenosylmethionine => 2-Hexaprenyl-3-methyl-6-methoxy-1,4 benzoquinone + S-Adenosylhomocysteine

Function
Methyltransferase required for the conversion of 2-polyprenyl-6-methoxy-1,4-benzoquinol (DDMQH2) to 2-polyprenyl-3-methyl-6-methoxy-1,4-benzoquinol (DMQH2).